Cytoskeleton organisation > microtubular network > microtubule dynamics > cortical microtubule organisation > regulatory protein (CORD)
Oryza alta, MapMan bin assignment (PLAZA 5.0)

Identifier: 20.1.5.4.2
Parent bin: Cytoskeleton organisation > microtubular network > microtubule dynamics > cortical microtubule organisation

Genes assigned to this bin (16):
- GWHGAZTO049568
- GWHGAZTO044546
- GWHGAZTO031120
- GWHGAZTO052963
- GWHGAZTO098699
- GWHGAZTO013438
- GWHGAZTO071028
- GWHGAZTO096162
- GWHGAZTO092341
- GWHGAZTO010215
- GWHGAZTO022446
- GWHGAZTO052290
- GWHGAZTO041566
- GWHGAZTO065427
- GWHGAZTO062453
- GWHGAZTO000804
